Organism: Jannaschia rubra. Proteins placed by automatic annotation (unreviewed entries).

Sub-pathway: D-fructose 6-phosphate from N-acetylneuraminate
Step 3 of 5: N-acylglucosamine-6-phosphate 2-epimerase (EC 5.1.3.9); N-acylmannosamine kinase (EC 2.7.1.60). Genes: nanE (JAN5088_02331, A0A0M6XR07)
  an N-acyl-D-glucosamine 6-phosphate = an N-acyl-D-mannosamine 6-phosphate [RHEA:23932]
  an N-acyl-D-mannosamine + ATP = an N-acyl-D-mannosamine 6-phosphate + ADP + H(+) [RHEA:23832]
Step 5 of 5: glucosamine-6-phosphate deaminase (EC 3.5.99.6). Genes: nagB (JAN5088_02333, A0A0M6XTJ1)
  alpha-D-glucosamine 6-phosphate + H2O = beta-D-fructose 6-phosphate + NH4(+) [RHEA:12172]

Pathway: N-acetylneuraminate degradation (amino-sugar metabolism) in Jannaschia rubra.
